A KEGG organism pathway
Organism: Littorina saxatilis (Eukaryotes > Animals > other Protostomes > Mollusks)
Projected from a reference pathway through KEGG orthologs, so not all of it need apply to this organism.
Only part of this genome's gene assignments is listed here.

Interactions and regulation (reference wiring, genes placed by orthology)
  Key: -> activation, -| inhibition, => induced expression, =| repressed expression, --- binding, -+- dissociation, ..> indirect effect, -/- lost interaction, ... state change.
  138946585 [CUBN] --- 138952437 [AMN]
  Cyanocobalamin/Methylcobalamin/Cobamide coenzyme --- 138946585 [CUBN]

Genes
  138974470: multidrug resistance-associated protein 1-like [K05665; EC 7.6.2.3]
  138952080: ATP-binding cassette, subfamily D (ALD), member 4 [K05678; EC 7.6.2.8]
  138952129: uncharacterized protein [K14073; EC 3.1.1.3]
  138950818: sodium-coupled monocarboxylate transporter 1-like isoform X1 [K14386]
  138953869: putative N-acetylated-alpha-linked acidic dipeptidase [K14592; EC 3.4.17.21]
  138955369: putative N-acetylated-alpha-linked acidic dipeptidase [K14592; EC 3.4.17.21]
  138982140: solute carrier family 23 member 1-like [K14611]
  138982289: solute carrier family 23 member 1-like [K14611]
  138953117: lysosomal proton-coupled steroid conjugate and bile acid symporter SLC46A3-like [K14613]
  138953498: proton-coupled folate transporter-like [K14613]
  138955898: proton-coupled folate transporter-like [K14613]
  138959009: proton-coupled folate transporter-like [K14613]
  138946585: cubilin [K14616]
  138966806: LMBR1 domain-containing protein 1 [K14617]
  138952437: protein amnionless [K18259]

This pathway is Vitamin digestion and absorption - Littorina saxatilis.
KEGG pathway lsax04977
Class: Organismal Systems > Digestive system
